# Folate-Sensitive Neural Tube Defects

Organism: Mus musculus
Source: Rat Genome Database disease ontology annotations
Evidence codes: ISO sequence orthology

Genes annotated directly (4):
- Mthfd1 (methylenetetrahydrofolate dehydrogenase (NADP+ dependent), methenyltetrahydrofolate cyclohydrolase, formyltetrahydrofolate synthase): ISO from CTD; ISO from OMIM; ISO from ClinVar PMID:25633902
- Mthfr (methylenetetrahydrofolate reductase): ISO from CTD; ISO from OMIM; ISO from ClinVar PMID:10196703; 1 more
- Mtr (5-methyltetrahydrofolate-homocysteine methyltransferase): ISO from CTD; ISO from ClinVar PMID:25741868 | susceptibility, ISO from OMIM
- Mtrr (5-methyltetrahydrofolate-homocysteine methyltransferase reductase): ISO from CTD; ISO from ClinVar PMID:15714522 | susceptibility, ISO from OMIM

Identifier: DOID:9001989
Synonyms: folate-sensitive neural tube defect; NTDFS
Parent terms: is a anencephaly; is a neural tube defect
